CTP biosynthesis via de novo pathway in Nocardiopsis algeriensis

Class: Pyrimidine metabolism. Proteins placed by automatic annotation (unreviewed entries).

Sub-pathway: UDP from UMP (UMPK route)
Step 1 of 1: UMP kinase (EC 2.7.4.22). Genes: pyrH (FHS13_002341, A0A841INI5)
  UMP + ATP = UDP + ADP [RHEA:24400]

Sub-pathway: CTP from UDP
Step 2 of 2: CTP synthase (glutamine hydrolyzing) (EC 6.3.4.2). Genes: pyrG (FHS13_003331, A0A841IT73)
  UTP + L-glutamine + ATP + H2O = CTP + L-glutamate + ADP + phosphate + 2 H(+) [RHEA:26426]
  L-glutamine + H2O = L-glutamate + NH4(+) [RHEA:15889]
  UTP + NH4(+) + ATP = CTP + ADP + phosphate + 2 H(+) [RHEA:16597]
